Organism: Arabidopsis thaliana
Source: PlantRegMap
Method: promoter scan with the factor's binding motif, no further support

Genes with the motif in their promoter (273):
ABCA6, ABCE3, ACC2, AGO6, APT1, ARLA1D, ARP, ASG1, AT1G01490, AT1G02475, AT1G04210, AT1G09650, AT1G09920, AT1G12150, AT1G12160, AT1G12211, AT1G15470, AT1G20380, AT1G20680, AT1G22270, AT1G24095, AT1G25420, AT1G26510, AT1G28760, AT1G31790,
AT1G32920, AT1G32928, AT1G34315, AT1G34630, AT1G35900, AT1G36280, AT1G43624, AT1G51920, AT1G53265, AT1G56140, AT1G63220, AT1G66235, AT1G68040, AT1G70220, AT1G71865, AT1G73710, AT1G73875, AT1G74390, AT1G74400, AT1G75860, AT1G75870, AT1G76740, AT1G78420, AT1G79170, AT1G79510,
AT1G80040, AT1G80133, AT1G80610, AT2G03690, AT2G05645, AT2G11570, AT2G15590, AT2G16668, AT2G17410, AT2G20635, AT2G25250, AT2G29605, AT2G33780, AT2G33845, AT2G35658, AT2G35900, AT2G36571, AT2G39110, AT2G39390, AT2G41990, AT2G44020, AT2G44360, AT2G45590, AT2G46535, AT2G46735,
AT2G47630, AT3G01060, AT3G03370, AT3G05340, AT3G05670, AT3G06280, AT3G06700, AT3G07195, AT3G07580, AT3G07590, AT3G09162, AT3G09180, AT3G10760, AT3G10780, AT3G13040, AT3G13280, AT3G15010, AT3G17770, AT3G19340, AT3G21320, AT3G23750, AT3G25990, AT3G26440, AT3G28430, AT3G46585,
AT3G46658, AT3G46668, AT3G47000, AT3G47050, AT3G53640, AT3G53650, AT3G60340, AT3G61080, AT4G02489, AT4G02620, AT4G02630, AT4G03600, AT4G03610, AT4G09965, AT4G10740, AT4G14260, AT4G17210, AT4G19620, AT4G28085, AT4G28405, AT4G29270, AT4G29370, AT4G30060, AT4G30310, AT4G30350,
AT4G36245, AT4G37682, AT4G38090, AT4G38092, AT4G38330, AT4G39550, AT4G39600, AT5G04267, AT5G04520, AT5G07810, AT5G07842, AT5G12470, AT5G13760, AT5G14260, AT5G14690, AT5G15340, AT5G16410, AT5G16420, AT5G19110, AT5G22100, AT5G22600, AT5G23690, AT5G26600, AT5G26749, AT5G36210,
AT5G38190, AT5G38720, AT5G38730, AT5G39645, AT5G40180, AT5G42470, AT5G42740, AT5G42950, AT5G43930, AT5G46170, AT5G46320, AT5G47030, AT5G51150, AT5G52430, AT5G54130, AT5G54210, AT5G55440, AT5G55560, AT5G56380, AT5G59230, AT5G63135, AT5G63620, ATCG00980, ATCG01150, ATDOF4.2,
ATG13, ATMG00860, AtMT4a, AVA-P2, AVP1, BAM2, BZIP49, CAM7, CCA1, CGLD27, CHR23, CKA1, CKA3, CLPR1, COG0212, COL9, COP1, CYCD3;2, CYCD3;3, CYP77A9, CYP82C3, CYP97A3, DAC, DAYSLEEPER, DEG7,
DER2.2, DGK5, DRP3B, EDA12, EMB1923, ENODL16, ERL1, ESC, ESP3, FHY1, GB1, GEM, GPX8, GRF1, GUT15, GUT2, HDA08, HR1, Hsp70-2, I-2, ICME-LIKE2, KOM, LGT9, LIG1, LINC3,
LPPbeta, MAG1, MAP65-7, MEE3, MEMB12, MUB5, MYB77, NPX1, OFP14, P5CR, PAB2, pde191, PEX11E, PGR3, PIA1, PP7, PRP1, PSB27, PTAC16, RABA1b, RH39, RPL12-C, RPS5, SC35, scpl4,
SEP3, SHL1, SIB2, SKIP2, SRF3, SSP4b, SUT2, TAP46, TBL1, TET8, TET9, TGA1, TIP, TPD1, TSO2, UBC31, UGT76E12, UGT85A7, VCR, VPS20.1, WDR5a, XRCC2, ZYP1a

Regulon: FHY3 targets
Transcription factor gene: AT3G22170
Family: FAR1
Product: far-red elongated hypocotyls 3
